One subsystem of EMBL GEMs Belnapia rosea CGMCC 1 10758, a genome-scale metabolic model of Belnapia rosea CGMCC 1 10758: 99 reactions and 6 genes.
The model file names no subsystems; reactions are grouped by the subsystem or pathway that their identifiers have in BiGG, VMH, KEGG or MetaCyc, so a group may be only a fragment of its pathway.

reaction | equation | compartment | EC | gene rule | PMID
D Glycerate 2 phosphate transport via diffusion extracellular to periplasm | D-Glycerate 2-phosphate [extracellular space] <-> D-Glycerate 2-phosphate [periplasm] | several | - | WP_090566534.1 | -
3 hydroxyphenylacetic acid transport via diffusion extracellular to periplasm | 3 Hydroxyphenylacetic acid [extracellular space] <-> 3 Hydroxyphenylacetic acid [periplasm] | several | - | WP_090562908.1 or WP_090566534.1 | -
3-hydroxypropionate transport via diffusion (extracellular to periplasm) | 3-Hydroxypropanoate [extracellular space] <-> 3-Hydroxypropanoate [periplasm] | several | - | - | -
3 Phospho D glycerate transport via diffusion extracellular to periplasm | 3-Phospho-D-glycerate [extracellular space] <-> 3-Phospho-D-glycerate [periplasm] | several | - | WP_090566534.1 | -
Acetoacetate transport via diffusion (extracellular to periplasm) | Acetoacetate [extracellular space] <-> Acetoacetate [periplasm] | several | - | - | -
Cisaconitat transport via diffusion extracellular to periplasm | Cis-Aconitate [extracellular space] <-> Cis-Aconitate [periplasm] | several | - | WP_090566534.1 | -
Acetate transport via diffusion (extracellular to periplasm) | Acetate [extracellular space] <-> Acetate [periplasm] | several | - | WP_090564976.1 | -
Adenine transport via diffusion (extracellular to periplasm) | Adenine [extracellular space] <-> Adenine [periplasm] | several | - | - | -
Agmatine transport via diffusion (extracellular to periplasm) | Agmatine [extracellular space] <-> Agmatine [periplasm] | several | - | - | -
L-asparagine transport via diffusion (extracellular to periplasm) | L-Asparagine [extracellular space] <-> L-Asparagine [periplasm] | several | - | - | -
Arsenite transport via diffusion (extracellular to periplasm) | Arsenite [extracellular space] <-> Arsenite [periplasm] | several | - | - | -
L-aspartate transport via diffusion (extracellular to periplasm) | L-Aspartate [extracellular space] <-> L-Aspartate [periplasm] | several | - | - | -
Butanesulfonate transport via diffusion (extracellular to periplasm) | Butanesulfonate [extracellular space] <-> Butanesulfonate [periplasm] | several | - | WP_090564976.1 | -
Butyrate transport via diffusion (extracellular to periplasm) | Butyrate (n-C4:0) [extracellular space] <-> Butyrate (n-C4:0) [periplasm] | several | - | WP_090564976.1 | -
Calcium (Ca+2) transport via diffusion (extracellular to periplasm) | Calcium [extracellular space] <-> Calcium [periplasm] | several | 3.6.3.8 | WP_090564976.1 | -
Cadmium (Cd+2) transport via diffusion (extracellular to periplasm) | Cadmium [extracellular space] <-> Cadmium [periplasm] | several | - | WP_090564976.1 | -
Choline transport via diffusion (extracellular to periplasm) | Choline [extracellular space] <-> Choline [periplasm] | several | - | - | -
Cellobiose transport transport via diffusion extracellular to periplasm | Cellobiose [extracellular space] <-> Cellobiose [periplasm] | several | - | WP_090562908.1 or WP_090566534.1 | -
Cellobiose transport via permease | Cellobiose [periplasm] -> Cellobiose [cytosol] | several | - | - | -
Chloride (Cl-1) transport via diffusion (extracellular to periplasm) | Chloride [extracellular space] <-> Chloride [periplasm] | several | - | WP_090564976.1 | -
CO2 transport via diffusion (extracellular to periplasm) | CO2 [extracellular space] <-> CO2 [periplasm] | several | - | WP_090564976.1 | -
Cobalt (Co+2) transport via diffusion (extracellular to periplasm) | Co2+ [extracellular space] <-> Co2+ [periplasm] | several | - | WP_090564976.1 | -
Copper (Cu+2) transport via diffusion (extracellular to periplasm) | Cu2+ [extracellular space] <-> Cu2+ [periplasm] | several | - | WP_090564976.1 | -
Copper (Cu+1) transport via diffusion (extracellular to periplasm) | Cu+ [extracellular space] <-> Cu+ [periplasm] | several | - | WP_090564976.1 | -
D-Alanine transport via diffusion (extracellular to periplasm) | D-Alanine [extracellular space] <-> D-Alanine [periplasm] | several | - | - | -
D-arabinose transport via diffusion (extracellular to periplasm) | D Arabinose [extracellular space] <-> D Arabinose [periplasm] | several | - | WP_090562908.1 or WP_090566534.1 | -
Decanoate transport via diffusion (extracellular to periplasm) | Decanoate (n-C10:0) [extracellular space] <-> Decanoate (n-C10:0) [periplasm] | several | - | - | -
2-dehydro-3-deoxy-D-gluconate transport via diffusion (extracellular to periplasm) | 2-Dehydro-3-deoxy-D-gluconate [extracellular space] <-> 2-Dehydro-3-deoxy-D-gluconate [periplasm] | several | - | - | -
D-lactate transport via diffusion (extracellular to periplasm) | D-Lactate [extracellular space] <-> D-Lactate [periplasm] | several | - | - | -
Deoxyribose transport via diffusion extracellular to periplasm | Deoxyribose [extracellular space] <-> Deoxyribose [periplasm] | several | - | WP_090566534.1 | -
Ethanesulfonate transport via diffusion (extracellular to periplasm) | Ethanesulfonate [extracellular space] <-> Ethanesulfonate [periplasm] | several | - | WP_090564976.1 | -
Ethanol transport via diffusion (extracellular to periplasm) | Ethanol [extracellular space] <-> Ethanol [periplasm] | several | - | WP_090564976.1 | -
Iron (II) transport via diffusion (extracellular to periplasm) | Fe2+ [extracellular space] <-> Fe2+ [periplasm] | several | - | WP_090564976.1 | -
Iron (III) transport via diffusion (extracellular to periplasm) | Fe3+ [extracellular space] <-> Fe3+ [periplasm] | several | - | WP_090564976.1 | -
Formamide transport via diffusion extracellular to periplasm | Formamide [extracellular space] <-> Formamide [periplasm] | several | - | WP_090566534.1 | -
Formate transport via diffusion (extracellular to periplasm) | Formate [extracellular space] <-> Formate [periplasm] | several | - | WP_090564976.1 | -
Fumarate transport via diffusion (extracellular to periplasm) | Fumarate [extracellular space] <-> Fumarate [periplasm] | several | - | - | -
Glycero-3-phosphocholine transport via diffusion (extracellular to periplasm) | Sn-Glycero-3-phosphocholine [extracellular space] <-> Sn-Glycero-3-phosphocholine [periplasm] | several | - | - | -
Glycero-3-phospho-1-inositol transport via diffusion (extracellular to periplasm) | Sn-Glycero-3-phospho-1-inositol [extracellular space] <-> Sn-Glycero-3-phospho-1-inositol [periplasm] | several | - | - | -
Glycerophosphserine transport via diffusion (extracellular to periplasm) | Glycerophosphoserine [extracellular space] <-> Glycerophosphoserine [periplasm] | several | - | - | -
D-galacturonate transport via diffusion (extracellular to periplasm) | D-Galacturonate [extracellular space] <-> D-Galacturonate [periplasm] | several | - | WP_090564976.1 | -
Glucose transport via diffusion (extracellular to periplasm) | D-Glucose [extracellular space] <-> D-Glucose [periplasm] | several | - | - | -
D-glucuronat transport via diffusion (extracellular to periplasm) | D-Glucuronate [extracellular space] <-> D-Glucuronate [periplasm] | several | - | WP_090564976.1 | -
L-glutamine transport via diffusion (extracellular to periplasm) | L-Glutamine [extracellular space] <-> L-Glutamine [periplasm] | several | - | - | -
Glycerol-2-phosphate transport via diffusion (extracellular to periplasm) | Glycerol 2-phosphate [extracellular space] <-> Glycerol 2-phosphate [periplasm] | several | - | - | -
Glycerol transport via diffusion (extracellular to periplasm) | Glycerol [extracellular space] <-> Glycerol [periplasm] | several | - | WP_090564976.1 | -
Glycine transport via diffusion (extracellular to periplasm) | Glycine [extracellular space] <-> Glycine [periplasm] | several | - | - | -
Glutathione transport via diffusion (extracellular to periplasm) | Reduced glutathione [extracellular space] <-> Reduced glutathione [periplasm] | several | - | - | -
H2O transport via diffusion (extracellular to periplasm) | H2O [extracellular space] <-> H2O [periplasm] | several | - | WP_090561636.1 or WP_090564976.1 or WP_090565264.1 or WP_090565266.1 (can also be spontaneous) | -
Hydrogen transport via diffusion (extracellular to periplasm) | H2 [extracellular space] <-> H2 [periplasm] | several | - | WP_090564976.1 | -
Mercury (Hg+2) transport via diffusion (extracellular to periplasm) | Hg2+ [extracellular space] <-> Hg2+ [periplasm] | several | - | - | -
L-histidine transport via diffusion (extracellular to periplasm) | L-Histidine [extracellular space] <-> L-Histidine [periplasm] | several | - | - | -
Proton transport via diffusion (extracellular to periplasm) | H+ [extracellular space] <-> H+ [periplasm] | several | - | WP_090564976.1 | -
Hypoxanthine transport via diffusion (extracellular to periplasm) | Hypoxanthine [extracellular space] <-> Hypoxanthine [periplasm] | several | - | WP_090564976.1 | -
Citrate transport via diffusion extracellular to periplasm | Isocitrate [extracellular space] <-> Isocitrate [periplasm] | several | - | WP_090566534.1 | -
L-isoleucine transport via diffusion (extracellular to periplasm) | L-Isoleucine [extracellular space] <-> L-Isoleucine [periplasm] | several | - | WP_090564976.1 | -
Indole transport via diffusion (extracellular to periplasm) | Indole [extracellular space] <-> Indole [periplasm] | several | - | - | -
Isethionate transport via diffusion (extracellular to periplasm) | Isethionic acid [extracellular space] <-> Isethionic acid [periplasm] | several | - | WP_090564976.1 | -
Potassium transport via diffusion (extracellular to periplasm) | Potassium [extracellular space] <-> Potassium [periplasm] | several | - | WP_090564976.1 | -
L-leucine transport via diffusion (extracellular to periplasm) | L-Leucine [extracellular space] <-> L-Leucine [periplasm] | several | - | WP_090564976.1 | -
L-lactate transport via diffusion (extracellular to periplasm) | L-Lactate [extracellular space] <-> L-Lactate [periplasm] | several | - | - | -
L-lysine transport via diffusion (extracellular to periplasm) | L-Lysine [extracellular space] <-> L-Lysine [periplasm] | several | - | WP_090564976.1 | -
D-Malate transport via diffusion (extracellular to periplasm) | D-Malate [extracellular space] <-> D-Malate [periplasm] | several | - | - | -
Malate transport via diffusion (extracellular to periplasm) | L-Malate [extracellular space] <-> L-Malate [periplasm] | several | - | - | -
Melibiose transport via diffusion (extracellular to periplasm) | Melibiose [extracellular space] <-> Melibiose [periplasm] | several | - | - | -
Methanol transport via diffusion (extracellular to periplasm) | Methanol [extracellular space] <-> Methanol [periplasm] | several | - | WP_090564976.1 | -
L-methionine transport via diffusion (extracellular to periplasm) | L-Methionine [extracellular space] <-> L-Methionine [periplasm] | several | - | - | -
Magnesium (Mg+2) transport via diffusion (extracellular to periplasm) | Magnesium [extracellular space] <-> Magnesium [periplasm] | several | - | WP_090564976.1 | -
Manganese (Mn+2) transport via diffusion (extracellular to periplasm) | Mn2+ [extracellular space] <-> Mn2+ [periplasm] | several | - | WP_090564976.1 | -
Molybdate transport via diffusion (extracellular to periplasm) | Molybdate [extracellular space] <-> Molybdate [periplasm] | several | - | WP_090564976.1 | -
Methanesulfonate transport via diffusion (extracellular to periplasm) | Methanesulfonate [extracellular space] <-> Methanesulfonate [periplasm] | several | - | WP_090564976.1 | -
Sodium transport via diffusion (extracellular to periplasm) | Sodium [extracellular space] <-> Sodium [periplasm] | several | - | WP_090564976.1 | -
Ammonia transport via diffusion (extracellular to periplasm) | Ammonium [extracellular space] <-> Ammonium [periplasm] | several | - | WP_090564976.1 (can also be spontaneous) | -
Nickel transport via diffusion (extracellular to periplasm) | Nickel [extracellular space] <-> Nickel [periplasm] | several | - | WP_090564976.1 | -
Nitrite transport via diffusion (extracellular to periplasm) | Nitrite [extracellular space] <-> Nitrite [periplasm] | several | - | WP_090564976.1 | -
Nitrate transport via diffusion (extracellular to periplasm) | Nitrate [extracellular space] <-> Nitrate [periplasm] | several | - | WP_090564976.1 | -
Oxaloacetate transport via diffusion extracellular to periplasm | Oxaloacetate [extracellular space] <-> Oxaloacetate [periplasm] | several | 5.3.2.2 | WP_090566534.1 | -
Octanoate transport via diffusion (extracellular to periplasm) | Octanoate (n-C8:0) [extracellular space] <-> Octanoate (n-C8:0) [periplasm] | several | - | - | -
Orotate transport via diffusion (extracellular to periplasm) | Orotate [extracellular space] <-> Orotate [periplasm] | several | - | - | -
Phosphate transport via diffusion (extracellular to periplasm) | Phosphate [extracellular space] <-> Phosphate [periplasm] | several | - | WP_090564976.1 | -
Propionate transport via diffusion | Propionate (n-C3:0) [extracellular space] <-> Propionate (n-C3:0) [periplasm] | several | - | WP_090564976.1 | -
3-phenylpropionate transport via diffusion (extracellular to periplasm) | Phenylpropanoate [extracellular space] <-> Phenylpropanoate [periplasm] | several | - | - | -
L-Prolinylglycine transport via diffusion (extracellular to periplasm) | L-Prolinylglycine [extracellular space] <-> L-Prolinylglycine [periplasm] | several | - | - | -
L-proline transport via diffusion (extracellular to periplasm) | L-Proline [extracellular space] <-> L-Proline [periplasm] | several | - | - | -
Pyruvate transport via diffusion (extracellular to periplasm) | Pyruvate [extracellular space] <-> Pyruvate [periplasm] | several | - | WP_090564976.1 | -
Raffinose transport transport via diffusion extracellular to periplasm | Raffinose [extracellular space] <-> Raffinose [periplasm] | several | - | WP_090562908.1 or WP_090566534.1 | -
Sulfite transport via diffusion (extracellular to periplasm) | Sulfite [extracellular space] <-> Sulfite [periplasm] | several | - | WP_090564976.1 | -
Sulfate transport via diffusion (extracellular to periplasm) | Sulfate [extracellular space] <-> Sulfate [periplasm] | several | - | WP_090564976.1 | -
Succinate transport via diffusion (extracellular to periplasm) | Succinate [extracellular space] <-> Succinate [periplasm] | several | - | - | -
Sulfoaceate transport via diffusion (extracellular to periplasm) | Sulfoacetate [extracellular space] <-> Sulfoacetate [periplasm] | several | - | WP_090564976.1 | -
D-tartrate transport via diffusion (extracellular to periplasm) | D-tartrate [extracellular space] <-> D-tartrate [periplasm] | several | - | - | -
Taurine transport via diffusion (extracellular to periplasm) | Taurine [extracellular space] <-> Taurine [periplasm] | several | - | WP_090564976.1 | -
Tetrathionate transport via diffusion extracellular to periplasm | Tetrathionate [extracellular space] <-> Tetrathionate [periplasm] | several | - | WP_090566534.1 | -
L-threonine transport via diffusion (extracellular to periplasm) | L-Threonine [extracellular space] <-> L-Threonine [periplasm] | several | - | - | -
Thiosulfate transport via diffusion (extracellular to periplasm) | Thiosulfate [extracellular space] <-> Thiosulfate [periplasm] | several | - | WP_090564976.1 | -
Urea transport via diffusion (extracellular to periplasm) | Urea [extracellular space] <-> Urea [periplasm] | several | - | - | -
L-valine transport via diffusion (extracellular to periplasm) | L-Valine [extracellular space] <-> L-Valine [periplasm] | several | - | WP_090564976.1 | -
L-xylulose transport via diffusion (extracellular to periplasm) | L-Xylulose [extracellular space] <-> L-Xylulose [periplasm] | several | - | - | -
Zinc (Zn+2) transport via diffusion (extracellular to periplasm) | Zinc [extracellular space] <-> Zinc [periplasm] | several | - | WP_090564976.1 | -

Genes: WP_090566534.1, WP_090562908.1, WP_090564976.1, WP_090561636.1, WP_090565264.1, WP_090565266.1

Subsystem: Transport, Outer Membrane Porin